Acetyl-CoA biosynthesis in [Clostridium] innocuum 2959

Class: Metabolic intermediate biosynthesis. Proteins placed by automatic annotation (unreviewed entries).

Sub-pathway: acetyl-CoA from acetate
Step 1 of 2: acetate kinase (EC 2.7.2.1). Genes: ackA (HMPREF1094_03597, N9WQL2)
  acetate + ATP = acetyl phosphate + ADP [RHEA:11352]
